A KEGG organism pathway
Organism: Achromobacter ruhlandii SCCH3:ACH 33-1365
Derived from the reference map by orthology, which does not show that the pathway is active here.
Only part of this genome's gene assignments is listed here.

Reactions
Selenate => Adenylyl selenate. ATP + Selenate <=> Diphosphate + Adenylyl selenate (R04929, EC 2.7.7.4). Catalysed by sulfate adenylyltransferase subunit 2: cysD (AruCF_0984).
Selenohomocysteine => L-Selenomethionine. Selenohomocysteine + 5-Methyltetrahydropteroyltri-L-glutamate <=> L-Selenomethionine + Tetrahydropteroyltri-L-glutamate (R09365, EC 2.1.1.14). Catalysed by 5-methyltetrahydropteroyltriglutamate--homocysteine methyltransferase: metE1 (AruCF_1092), metE2 (AruCF_5455).

This pathway is Selenocompound metabolism - Achromobacter ruhlandii SCCH3:ACH 33-1365.
KEGG pathway aruh00450
Class: Metabolism > Metabolism of other amino acids
